AGORA2 Neisseria sicca VK64: Fatty acid synthesis
Organism: Neisseria sicca VK64
102 reactions and 7 genes.
Reactions are grouped by the subsystem they have in other AGORA2 strains.

- proton + Nicotinamide adenine dinucleotide - reduced + trans-Dec-2-enoyl-[acyl-carrier protein] -> Decanoyl-ACP (n-C10:0ACP) + Nicotinamide adenine dinucleotide in the cytoplasm. enoyl-[acyl-carrier-protein] reductase (NADH) (n-C10:0) (EC 1.3.1.9), encoded by HMPREF1051_RS07885.
- Decanoyl-ACP (n-C10:0ACP) + proton + Malonyl-[acyl-carrier protein] -> 3-Oxododecanoyl-[acyl-carrier protein] + acyl carrier protein + Carbon dioxide in the cytoplasm. 3-oxoacyl-[acyl-carrier-protein] synthase (n-C12:0) (EC 2.3.1.41), encoded by (HMPREF1051_RS11650 or HMPREF1051_RS01845) and HMPREF1051_RS06285.
- 3-Oxododecanoyl-[acyl-carrier protein] + proton + Nicotinamide adenine dinucleotide phosphate - reduced <-> (R)-3-Hydroxydodecanoyl-[acyl-carrier protein] + Nicotinamide adenine dinucleotide phosphate in the cytoplasm. 3-oxoacyl-[acyl-carrier-protein] reductase (n-C12:0) (EC 1.1.1.100), encoded by HMPREF1051_RS00280.
- acyl carrier protein + Carbon dioxide + Water + Myristoyl-ACP (n-C14:0ACP) + 2 Nicotinamide adenine dinucleotide phosphate -> Dodecanoyl-ACP (n-C12:0ACP) + 3 proton + Malonyl-[acyl-carrier protein] + 2 Nicotinamide adenine dinucleotide phosphate - reduced in the cytoplasm. Fatty-acyl-ACP synthase (n-C14:0ACP), reversed, no gene assigned.
- Dodecanoyl-ACP (n-C12:0ACP) + proton + Malonyl-[acyl-carrier protein] -> 3-Oxotetradecanoyl-[acyl-carrier protein] + acyl carrier protein + Carbon dioxide in the cytoplasm. 3-oxoacyl-[acyl-carrier-protein] synthase (n-C14:0) (EC 2.3.1.41), encoded by HMPREF1051_RS06285 and (HMPREF1051_RS11650 or HMPREF1051_RS01845).
- 3-Oxotetradecanoyl-[acyl-carrier protein] + proton + Nicotinamide adenine dinucleotide phosphate - reduced <-> (R)-3-Hydroxytetradecanoyl-[acyl-carrier protein] + Nicotinamide adenine dinucleotide phosphate in the cytoplasm. 3-oxoacyl-[acyl-carrier-protein] reductase (n-C14:0) (EC 1.1.1.100), encoded by HMPREF1051_RS00280.
- proton + Malonyl-[acyl-carrier protein] + Octanoyl-ACP (n-C8:0ACP) -> 3-Oxodecanoyl-[acyl-carrier protein] + acyl carrier protein + Carbon dioxide in the cytoplasm. 3-oxoacyl-[acyl-carrier-protein] synthase (n-C10:0) (EC 2.3.1.41), encoded by (HMPREF1051_RS11650 or HMPREF1051_RS01845) and HMPREF1051_RS06285.
- 3-Oxodecanoyl-[acyl-carrier protein] + proton + Nicotinamide adenine dinucleotide phosphate - reduced <-> (R)-3-Hydroxydecanoyl-[acyl-carrier protein] + Nicotinamide adenine dinucleotide phosphate in the cytoplasm. 3-oxoacyl-[acyl-carrier-protein] reductase (n-C10:0) (EC 1.1.1.100), encoded by HMPREF1051_RS00280.
- 10-methyl-undecanoyl-ACP + proton + Malonyl-[acyl-carrier protein] -> 12-methyl-3-oxo-tridecanoyl-ACP + acyl carrier protein + Carbon dioxide in the cytoplasm. 10-methyl-undecanoyl-ACPmalonyl-[acyl-carrier-protein] C-acyltransferase (decarboxylating) (EC 2.3.1.41), encoded by (HMPREF1051_RS11650 or HMPREF1051_RS01845) and HMPREF1051_RS06285.
- 12-methyl-3-oxo-tridecanoyl-ACP + proton + Nicotinamide adenine dinucleotide phosphate - reduced <-> 12-methyl-3-hydroxy-tridecanoyl-ACP + Nicotinamide adenine dinucleotide phosphate in the cytoplasm. 12-methyl-3-oxo-tridecanoyl-ACPNADP+ oxidoreductase (EC 1.1.1.100), encoded by HMPREF1051_RS00280.
- 10-methyl-dodecanoyl-ACP + proton + Malonyl-[acyl-carrier protein] -> 12-methyl-3-oxo-tetra-decanoyl-ACP + acyl carrier protein + Carbon dioxide in the cytoplasm. 10-methyl-dodecanoyl-ACPmalonyl-[acyl-carrier-protein] C-acyltransferase (decarboxylating) (EC 2.3.1.41), encoded by HMPREF1051_RS06285 and (HMPREF1051_RS11650 or HMPREF1051_RS01845).
- 12-methyl-3-oxo-tetra-decanoyl-ACP + proton + Nicotinamide adenine dinucleotide phosphate - reduced <-> 12-methyl-3-hydroxy-tetra-decanoyl-ACP + Nicotinamide adenine dinucleotide phosphate in the cytoplasm. 12-methyl-3-oxo-tetra-decanoyl-ACPNADP+ oxidoreductase (EC 1.1.1.100), encoded by HMPREF1051_RS00280.
- 12-methyl-3-hydroxy-tetra-decanoyl-ACP -> 12-methyl-trans-tetra-dec-2-enoyl-ACP + Water in the cytoplasm. 12-methyl-3-hydroxy-tetra-decanoyl-ACP hydro-lyase (EC 4.2.1.59), no gene assigned.
- 12-methyl-trans-tetra-dec-2-enoyl-ACP + proton + Nicotinamide adenine dinucleotide - reduced -> 12-methyl-tetra-decanoyl-ACP + Nicotinamide adenine dinucleotide in the cytoplasm. 12-methyl-trans-tetra-dec-2-enoyl-ACPNAD+ oxidoreductase (A-specific) (EC 1.3.1.9), encoded by HMPREF1051_RS07885.
- 12-methyl-tetra-decanoyl-ACP + proton + Malonyl-[acyl-carrier protein] -> 14-methyl-3-oxo-hexa-decanoyl-ACP + acyl carrier protein + Carbon dioxide in the cytoplasm. 12-methyl-tetra-decanoyl-ACPmalonyl-[acyl-carrier-protein] C-acyltransferase (decarboxylating) (EC 2.3.1.41), encoded by (HMPREF1051_RS11650 or HMPREF1051_RS01845) and HMPREF1051_RS06285.
- 14-methyl-3-oxo-hexa-decanoyl-ACP + proton + Nicotinamide adenine dinucleotide phosphate - reduced <-> 14-methyl-3-hydroxy-hexa-decanoyl-ACP + Nicotinamide adenine dinucleotide phosphate in the cytoplasm. 14-methyl-3-oxo-hexa-decanoyl-ACPNADP+ oxidoreductase (EC 1.1.1.100), encoded by HMPREF1051_RS00280.
- 14-methyl-3-hydroxy-hexa-decanoyl-ACP -> 14-methyl-trans-hexa-dec-2-enoyl-ACP + Water in the cytoplasm. 14-methyl-3-hydroxy-hexa-decanoyl-ACP hydro-lyase (EC 4.2.1.59), no gene assigned.
- 14-methyl-trans-hexa-dec-2-enoyl-ACP + proton + Nicotinamide adenine dinucleotide - reduced -> 14-methyl-hexa-decanoyl-ACP + Nicotinamide adenine dinucleotide in the cytoplasm. 14-methyl-trans-hexa-dec-2-enoyl-ACPNAD+ oxidoreductase (A-specific) (EC 1.3.1.9), encoded by HMPREF1051_RS07885.
- 11-methyl-dodecanoyl-ACP + proton + Malonyl-[acyl-carrier protein] -> 13-methyl-3-oxo-tetra-decanoyl-ACP + acyl carrier protein + Carbon dioxide in the cytoplasm. 11-methyl-dodecanoyl-ACPmalonyl-[acyl-carrier-protein] C-acyltransferase (decarboxylating) (EC 2.3.1.41), encoded by (HMPREF1051_RS01845 or HMPREF1051_RS11650) and HMPREF1051_RS06285.
- 13-methyl-3-oxo-tetra-decanoyl-ACP + proton + Nicotinamide adenine dinucleotide phosphate - reduced <-> 13-methyl-3-hydroxy-tetra-decanoyl-ACP + Nicotinamide adenine dinucleotide phosphate in the cytoplasm. 13-methyl-3-oxo-tetra-decanoyl-ACPNADP+ oxidoreductase (EC 1.1.1.100), encoded by HMPREF1051_RS00280.
- 13-methyl-3-hydroxy-tetra-decanoyl-ACP -> 13-methyl-trans-tetra-dec-2-enoyl-ACP + Water in the cytoplasm. 13-methyl-3-hydroxy-tetra-decanoyl-ACP hydro-lyase (EC 4.2.1.59), no gene assigned.
- 13-methyl-trans-tetra-dec-2-enoyl-ACP + proton + Nicotinamide adenine dinucleotide - reduced -> 13-methyl-tetra-decanoyl-ACP + Nicotinamide adenine dinucleotide in the cytoplasm. 13-methyl-trans-tetra-dec-2-enoyl-ACPNAD+ oxidoreductase (A-specific) (EC 1.3.1.9), encoded by HMPREF1051_RS07885.
- 13-methyl-tetra-decanoyl-ACP + proton + Malonyl-[acyl-carrier protein] -> 15-methyl-3-oxo-hexa-decanoyl-ACP + acyl carrier protein + Carbon dioxide in the cytoplasm. 13-methyl-tetra-decanoyl-ACPmalonyl-[acyl-carrier-protein] C-acyltransferase (decarboxylating) (EC 2.3.1.41), encoded by (HMPREF1051_RS01845 or HMPREF1051_RS11650) and HMPREF1051_RS06285.
- 15-methyl-3-oxo-hexa-decanoyl-ACP + proton + Nicotinamide adenine dinucleotide phosphate - reduced <-> 15-methyl-3-hydroxy-hexa-decanoyl-ACP + Nicotinamide adenine dinucleotide phosphate in the cytoplasm. 15-methyl-3-oxo-hexa-decanoyl-ACPNADP+ oxidoreductase (EC 1.1.1.100), encoded by HMPREF1051_RS00280.
- 15-methyl-3-hydroxy-hexa-decanoyl-ACP -> 15-methyl-trans-hexa-dec-2-enoyl-ACP + Water in the cytoplasm. 15-methyl-3-hydroxy-hexa-decanoyl-ACP hydro-lyase (EC 4.2.1.59), no gene assigned.
- 15-methyl-trans-hexa-dec-2-enoyl-ACP + proton + Nicotinamide adenine dinucleotide - reduced -> 15-methyl-hexa-decanoyl-ACP + Nicotinamide adenine dinucleotide in the cytoplasm. 15-methyl-trans-hexa-dec-2-enoyl-ACPNAD+ oxidoreductase (A-specific) (EC 1.3.1.9), encoded by HMPREF1051_RS07885.
- 12-methyl-tridecanoyl-ACP + proton + Malonyl-[acyl-carrier protein] -> 14-methyl-3-oxo-pentadecanoyl-ACP + acyl carrier protein + Carbon dioxide in the cytoplasm. 12-methyl-tridecanoyl-ACPmalonyl-[acyl-carrier-protein] C-acyltransferase (decarboxylating) (EC 2.3.1.41), encoded by (HMPREF1051_RS11650 or HMPREF1051_RS01845) and HMPREF1051_RS06285.
- 14-methyl-3-oxo-pentadecanoyl-ACP + proton + Nicotinamide adenine dinucleotide phosphate - reduced <-> 14-methyl-3-hydroxy-pentadecanoyl-ACP + Nicotinamide adenine dinucleotide phosphate in the cytoplasm. 14-methyl-3-oxo-pentadecanoyl-ACPNADP+ oxidoreductase (EC 1.1.1.100), encoded by HMPREF1051_RS00280.
- proton + Malonyl-[acyl-carrier protein] + Myristoyl-ACP (n-C14:0ACP) -> 3-Oxohexadecanoyl-[acyl-carrier protein] + acyl carrier protein + Carbon dioxide in the cytoplasm. 3-oxoacyl-[acyl-carrier-protein] synthase (n-C16:0) (EC 2.3.1.41), encoded by (HMPREF1051_RS01845 or HMPREF1051_RS11650) and HMPREF1051_RS06285.
- 3-Oxohexadecanoyl-[acyl-carrier protein] + proton + Nicotinamide adenine dinucleotide phosphate - reduced <-> R-3-hydroxypalmitoyl-[acyl-carrier protein] + Nicotinamide adenine dinucleotide phosphate in the cytoplasm. 3-oxoacyl-[acyl-carrier-protein] reductase (n-C16:0) (EC 1.1.1.100), encoded by HMPREF1051_RS00280.
- proton + Malonyl-[acyl-carrier protein] + Palmitoyl-ACP (n-C16:0ACP) -> 3-Oxooctadecanoyl-[acyl-carrier protein] + acyl carrier protein + Carbon dioxide in the cytoplasm. 3-oxoacyl-[acyl-carrier-protein] synthase (n-C18:0) (EC 2.3.1.41), encoded by HMPREF1051_RS06285 and (HMPREF1051_RS01845 or HMPREF1051_RS11650).
- 3-Oxooctadecanoyl-[acyl-carrier protein] + proton + Nicotinamide adenine dinucleotide phosphate - reduced <-> (R)-3-Hydroxyoctadecanoyl-[acyl-carrier protein] + Nicotinamide adenine dinucleotide phosphate in the cytoplasm. 3-oxoacyl-[acyl-carrier-protein] reductase (n-C18:0) (EC 1.1.1.100), encoded by HMPREF1051_RS00280.
- 2-methylpropionyl-ACP,isobutyryl-ACP + proton + Malonyl-[acyl-carrier protein] -> 4-methyl-3-oxo-pentanoyl-ACP + acyl carrier protein + Carbon dioxide in the cytoplasm. 2-methylpropionyl-ACPmalonyl-[acyl-carrier-protein] C-acyltransferase (decarboxylating) (EC 2.3.1.41), encoded by HMPREF1051_RS06285 and (HMPREF1051_RS01845 or HMPREF1051_RS11650).
- 4-methyl-3-oxo-pentanoyl-ACP + proton + Nicotinamide adenine dinucleotide phosphate - reduced <-> 4-methyl-3-hydroxy-pentanoyl-ACP + Nicotinamide adenine dinucleotide phosphate in the cytoplasm. 4-methyl-3-oxo-pentanoyl-ACPNADP+ oxidoreductase (EC 1.1.1.100), encoded by HMPREF1051_RS00280.
- 3-methylbutanoyl-ACP,isovaleryl-ACP + proton + Malonyl-[acyl-carrier protein] -> 5-methyl-3-oxo-hexanoyl-ACP + acyl carrier protein + Carbon dioxide in the cytoplasm. 3-methylbutanoyl-ACPmalonyl-[acyl-carrier-protein] C-acyltransferase (decarboxylating) (EC 2.3.1.41), encoded by HMPREF1051_RS06285 and (HMPREF1051_RS01845 or HMPREF1051_RS11650).
- 5-methyl-3-oxo-hexanoyl-ACP + proton + Nicotinamide adenine dinucleotide phosphate - reduced <-> 5-methyl-3-hydroxy-hexanoyl-ACP + Nicotinamide adenine dinucleotide phosphate in the cytoplasm. 5-methyl-3-oxo-hexanoyl-ACPNADP+ oxidoreductase (EC 1.1.1.100), encoded by HMPREF1051_RS00280.
- 5-methyl-3-hydroxy-hexanoyl-ACP -> 5-methyl-trans-hex-2-enoyl-ACP + Water in the cytoplasm. 5-methyl-3-hydroxy-hexanoyl-ACP hydro-lyase (EC 4.2.1.59), no gene assigned.
- 5-methyl-trans-hex-2-enoyl-ACP + proton + Nicotinamide adenine dinucleotide - reduced -> 5-methyl-hexanoyl-ACP + Nicotinamide adenine dinucleotide in the cytoplasm. 5-methyl-trans-hex-2-enoyl-ACPNAD+ oxidoreductase (A-specific) (EC 1.3.1.9), encoded by HMPREF1051_RS07885.
- 5-methyl-hexanoyl-ACP + proton + Malonyl-[acyl-carrier protein] -> 7-methyl-3-oxo-octanoyl-ACP + acyl carrier protein + Carbon dioxide in the cytoplasm. 5-methyl-hexanoyl-ACPmalonyl-[acyl-carrier-protein] C-acyltransferase (decarboxylating) (EC 2.3.1.41), encoded by HMPREF1051_RS06285 and (HMPREF1051_RS01845 or HMPREF1051_RS11650).
- 7-methyl-3-oxo-octanoyl-ACP + proton + Nicotinamide adenine dinucleotide phosphate - reduced <-> 7-methyl-3-hydroxy-octanoyl-ACP + Nicotinamide adenine dinucleotide phosphate in the cytoplasm. 7-methyl-3-oxo-octanoyl-ACPNADP+ oxidoreductase (EC 1.1.1.100), encoded by HMPREF1051_RS00280.
- 7-methyl-3-hydroxy-octanoyl-ACP -> 7-methyl-trans-oct-2-enoyl-ACP + Water in the cytoplasm. 7-methyl-3-hydroxy-octanoyl-ACP hydro-lyase (EC 4.2.1.59), no gene assigned.
- 7-methyl-trans-oct-2-enoyl-ACP + proton + Nicotinamide adenine dinucleotide - reduced -> 7-methyl-octanoyl-ACP + Nicotinamide adenine dinucleotide in the cytoplasm. 7-methyl-trans-oct-2-enoyl-ACPNAD+ oxidoreductase (A-specific) (EC 1.3.1.9), encoded by HMPREF1051_RS07885.
- 7-methyl-octanoyl-ACP + proton + Malonyl-[acyl-carrier protein] -> 9-methyl-3-oxo-decanoyl-ACP + acyl carrier protein + Carbon dioxide in the cytoplasm. 7-methyl-octanoyl-ACPmalonyl-[acyl-carrier-protein] C-acyltransferase (decarboxylating) (EC 2.3.1.41), encoded by (HMPREF1051_RS11650 or HMPREF1051_RS01845) and HMPREF1051_RS06285.
- 9-methyl-3-oxo-decanoyl-ACP + proton + Nicotinamide adenine dinucleotide phosphate - reduced <-> 9-methyl-3-hydroxy-decanoyl-ACP + Nicotinamide adenine dinucleotide phosphate in the cytoplasm. 9-methyl-3-oxo-decanoyl-ACPNADP+ oxidoreductase (EC 1.1.1.100), encoded by HMPREF1051_RS00280.
- 9-methyl-3-hydroxy-decanoyl-ACP -> 9-methyl-trans-dec-2-enoyl-ACP + Water in the cytoplasm. 9-methyl-3-hydroxy-decanoyl-ACP hydro-lyase (EC 4.2.1.59), no gene assigned.
- 9-methyl-trans-dec-2-enoyl-ACP + proton + Nicotinamide adenine dinucleotide - reduced -> 9-methyl-decanoyl-ACP + Nicotinamide adenine dinucleotide in the cytoplasm. 9-methyl-trans-dec-2-enoyl-ACPNAD+ oxidoreductase (A-specific) (EC 1.3.1.9), encoded by HMPREF1051_RS07885.
- 9-methyl-decanoyl-ACP + proton + Malonyl-[acyl-carrier protein] -> 11-methyl-3-oxo-dodecanoyl-ACP + acyl carrier protein + Carbon dioxide in the cytoplasm. 9-methyl-decanoyl-ACPmalonyl-[acyl-carrier-protein] C-acyltransferase (decarboxylating) (EC 2.3.1.41), encoded by (HMPREF1051_RS11650 or HMPREF1051_RS01845) and HMPREF1051_RS06285.
- 11-methyl-3-oxo-dodecanoyl-ACP + proton + Nicotinamide adenine dinucleotide phosphate - reduced <-> 11-methyl-3-hydroxy-dodecanoyl-ACP + Nicotinamide adenine dinucleotide phosphate in the cytoplasm. 11-methyl-3-oxo-dodecanoyl-ACPNADP+ oxidoreductase (EC 1.1.1.100), encoded by HMPREF1051_RS00280.
- 11-methyl-3-hydroxy-dodecanoyl-ACP -> 11-methyl-trans-dodec-2-enoyl-ACP + Water in the cytoplasm. 11-methyl-3-hydroxy-dodecanoyl-ACP hydro-lyase (EC 4.2.1.59), no gene assigned.
- 11-methyl-trans-dodec-2-enoyl-ACP + proton + Nicotinamide adenine dinucleotide - reduced -> 11-methyl-dodecanoyl-ACP + Nicotinamide adenine dinucleotide in the cytoplasm. 11-methyl-trans-dodec-2-enoyl-ACPNAD+ oxidoreductase (A-specific) (EC 1.3.1.9), encoded by HMPREF1051_RS07885.
- 2-methylbutanoyl-ACP,2-methylbutyryl-ACP + proton + Malonyl-[acyl-carrier protein] -> 4-methyl-3-oxo-hexanoyl-ACP + acyl carrier protein + Carbon dioxide in the cytoplasm. 4-methyl-3-oxo-hexanoyl-ACPmalonyl-[acyl-carrier-protein] C-acyltransferase (decarboxylating) (EC 2.3.1.41), encoded by (HMPREF1051_RS01845 or HMPREF1051_RS11650) and HMPREF1051_RS06285.
- 4-methyl-3-oxo-hexanoyl-ACP + proton + Nicotinamide adenine dinucleotide phosphate - reduced <-> 4-methyl-3-hydroxy-hexanoyl-ACP + Nicotinamide adenine dinucleotide phosphate in the cytoplasm. 4-methyl-3-oxo-hexanoyl-ACPNADP+ oxidoreductase (EC 1.1.1.100), encoded by HMPREF1051_RS00280.
- 4-methyl-3-hydroxy-hexanoyl-ACP -> 4-methyl-trans-hex-2-enoyl-ACP + Water in the cytoplasm. 4-methyl-3-hydroxy-hexanoyl-ACP hydro-lyase (EC 4.2.1.59), no gene assigned.
- 4-methyl-trans-hex-2-enoyl-ACP + proton + Nicotinamide adenine dinucleotide - reduced -> 4-methyl-hexanoyl-ACP + Nicotinamide adenine dinucleotide in the cytoplasm. 4-methyl-trans-hex-2-enoyl-ACPNAD+ oxidoreductase (A-specific) (EC 1.3.1.9), encoded by HMPREF1051_RS07885.
- 4-methyl-hexanoyl-ACP + proton + Malonyl-[acyl-carrier protein] -> 6-methyl-3-oxo-octanoyl-ACP + acyl carrier protein + Carbon dioxide in the cytoplasm. 4-methyl-hexanoyl-ACPmalonyl-[acyl-carrier-protein] C-acyltransferase (decarboxylating) (EC 2.3.1.41), encoded by HMPREF1051_RS06285 and (HMPREF1051_RS11650 or HMPREF1051_RS01845).
- 6-methyl-3-oxo-octanoyl-ACP + proton + Nicotinamide adenine dinucleotide phosphate - reduced <-> 6-methyl-3-hydroxy-octanoyl-ACP + Nicotinamide adenine dinucleotide phosphate in the cytoplasm. 6-methyl-3-oxo-octanoyl-ACPNADP+ oxidoreductase (EC 1.1.1.100), encoded by HMPREF1051_RS00280.
- 6-methyl-3-hydroxy-octanoyl-ACP -> 6-methyl-trans-oct-2-enoyl-ACP + Water in the cytoplasm. 6-methyl-3-hydroxy-octanoyl-ACP hydro-lyase (EC 4.2.1.59), no gene assigned.
- 6-methyl-trans-oct-2-enoyl-ACP + proton + Nicotinamide adenine dinucleotide - reduced -> 6-methyl-octanoyl-ACP + Nicotinamide adenine dinucleotide in the cytoplasm. 6-methyl-trans-oct-2-enoyl-ACPNAD+ oxidoreductase (A-specific) (EC 1.3.1.9), encoded by HMPREF1051_RS07885.
- 6-methyl-octanoyl-ACP + proton + Malonyl-[acyl-carrier protein] -> 8-methyl-3-oxo-decanoyl-ACP + acyl carrier protein + Carbon dioxide in the cytoplasm. 6-methyl-octanoyl-ACPmalonyl-[acyl-carrier-protein] C-acyltransferase (decarboxylating) (EC 2.3.1.41), encoded by (HMPREF1051_RS11650 or HMPREF1051_RS01845) and HMPREF1051_RS06285.
- 8-methyl-3-oxo-decanoyl-ACP + proton + Nicotinamide adenine dinucleotide phosphate - reduced <-> 8-methyl-3-hydroxy-decanoyl-ACP + Nicotinamide adenine dinucleotide phosphate in the cytoplasm. 8-methyl-3-oxo-decanoyl-ACPNADP+ oxidoreductase (EC 1.1.1.100), encoded by HMPREF1051_RS00280.
- 8-methyl-3-hydroxy-decanoyl-ACP -> 8-methyl-trans-dec-2-enoyl-ACP + Water in the cytoplasm. 8-methyl-3-hydroxy-decanoyl-ACP hydro-lyase (EC 4.2.1.59), no gene assigned.
- 8-methyl-trans-dec-2-enoyl-ACP + proton + Nicotinamide adenine dinucleotide - reduced -> 8-methyl-decanoyl-ACP + Nicotinamide adenine dinucleotide in the cytoplasm. 8-methyl-trans-dec-2-enoyl-ACPNAD+ oxidoreductase (A-specific) (EC 1.3.1.9), encoded by HMPREF1051_RS07885.
- 8-methyl-decanoyl-ACP + proton + Malonyl-[acyl-carrier protein] -> 10-methyl-3-oxo-dodecanoyl-ACP + acyl carrier protein + Carbon dioxide in the cytoplasm. 8-methyl-decanoyl-ACPmalonyl-[acyl-carrier-protein] C-acyltransferase (decarboxylating) (EC 2.3.1.41), encoded by HMPREF1051_RS06285 and (HMPREF1051_RS11650 or HMPREF1051_RS01845).
- 10-methyl-3-oxo-dodecanoyl-ACP + proton + Nicotinamide adenine dinucleotide phosphate - reduced <-> 10-methyl-3-hydroxy-dodecanoyl-ACP + Nicotinamide adenine dinucleotide phosphate in the cytoplasm. 10-methyl-3-oxo-dodecanoyl-ACPNADP+ oxidoreductase (EC 1.1.1.100), encoded by HMPREF1051_RS00280.
- 10-methyl-3-hydroxy-dodecanoyl-ACP -> 10-methyl-trans-dodec-2-enoyl-ACP + Water in the cytoplasm. 10-methyl-3-hydroxy-dodecanoyl-ACP hydro-lyase (EC 4.2.1.59), no gene assigned.
- 10-methyl-trans-dodec-2-enoyl-ACP + proton + Nicotinamide adenine dinucleotide - reduced -> 10-methyl-dodecanoyl-ACP + Nicotinamide adenine dinucleotide in the cytoplasm. 10-methyl-trans-dodec-2-enoyl-ACPNAD+ oxidoreductase (A-specific) (EC 1.3.1.9), encoded by HMPREF1051_RS07885.
- 4-methyl-pentanoyl-ACP + proton + Malonyl-[acyl-carrier protein] -> 6-methyl-3-oxo-heptanoyl-ACP + acyl carrier protein + Carbon dioxide in the cytoplasm. 4-methyl-pentanoyl-ACPmalonyl-[acyl-carrier-protein] C-acyltransferase (decarboxylating) (EC 2.3.1.41), encoded by (HMPREF1051_RS11650 or HMPREF1051_RS01845) and HMPREF1051_RS06285.
- 6-methyl-3-oxo-heptanoyl-ACP + proton + Nicotinamide adenine dinucleotide phosphate - reduced <-> 6-methyl-3-hydroxy-heptanoyl-ACP + Nicotinamide adenine dinucleotide phosphate in the cytoplasm. 6-methyl-3-oxo-heptanoyl-ACPNADP+ oxidoreductase (EC 1.1.1.100), encoded by HMPREF1051_RS00280.
- Butyryl-ACP (n-C4:0ACP) + proton + Malonyl-[acyl-carrier protein] -> 3-Oxohexanoyl-[acyl-carrier protein] + acyl carrier protein + Carbon dioxide in the cytoplasm. 3-oxoacyl-[acyl-carrier-protein] synthase (n-C6:0) (EC 2.3.1.41), encoded by (HMPREF1051_RS11650 or HMPREF1051_RS01845) and HMPREF1051_RS06285.
- 3-Oxohexanoyl-[acyl-carrier protein] + proton + Nicotinamide adenine dinucleotide phosphate - reduced <-> (R)-3-Hydroxyhexanoyl-[acyl-carrier protein] + Nicotinamide adenine dinucleotide phosphate in the cytoplasm. 3-oxoacyl-[acyl-carrier-protein] reductase (n-C6:0) (EC 1.1.1.100), encoded by HMPREF1051_RS00280.
- 6-methyl-heptanoyl-ACP + proton + Malonyl-[acyl-carrier protein] -> 8-methyl-3-oxo-nonanoyl-ACP + acyl carrier protein + Carbon dioxide in the cytoplasm. 6-methyl-heptanoyl-ACPmalonyl-[acyl-carrier-protein] C-acyltransferase (decarboxylating) (EC 2.3.1.41), encoded by (HMPREF1051_RS11650 or HMPREF1051_RS01845) and HMPREF1051_RS06285.
- 8-methyl-3-oxo-nonanoyl-ACP + proton + Nicotinamide adenine dinucleotide phosphate - reduced <-> 8-methyl-3-hydroxy-nonanoyl-ACP + Nicotinamide adenine dinucleotide phosphate in the cytoplasm. 8-methyl-3-oxo-nonanoyl-ACPNADP+ oxidoreductase (EC 1.1.1.100), encoded by HMPREF1051_RS00280.
- proton + Hexanoyl-ACP (n-C6:0ACP) + Malonyl-[acyl-carrier protein] -> 3-Oxooctanoyl-[acyl-carrier protein] + acyl carrier protein + Carbon dioxide in the cytoplasm. 3-oxoacyl-[acyl-carrier-protein] synthase (n-C8:0) (EC 2.3.1.41), encoded by (HMPREF1051_RS01845 or HMPREF1051_RS11650) and HMPREF1051_RS06285.
- 3-Oxooctanoyl-[acyl-carrier protein] + proton + Nicotinamide adenine dinucleotide phosphate - reduced <-> (R)-3-Hydroxyoctanoyl-[acyl-carrier protein] + Nicotinamide adenine dinucleotide phosphate in the cytoplasm. 3-oxoacyl-[acyl-carrier-protein] reductase (n-C8:0) (EC 1.1.1.100), encoded by HMPREF1051_RS00280.
- 8-methyl-nonanoyl-ACP + proton + Malonyl-[acyl-carrier protein] -> 10-methyl-3-oxo-undecanoyl-ACP + acyl carrier protein + Carbon dioxide in the cytoplasm. 8-methyl-nonanoyl-ACPmalonyl-[acyl-carrier-protein] C-acyltransferase (decarboxylating) (EC 2.3.1.41), encoded by (HMPREF1051_RS01845 or HMPREF1051_RS11650) and HMPREF1051_RS06285.
- 10-methyl-3-oxo-undecanoyl-ACP + proton + Nicotinamide adenine dinucleotide phosphate - reduced <-> 10-methyl-3-hydroxy-undecanoyl-ACP + Nicotinamide adenine dinucleotide phosphate in the cytoplasm. 10-methyl-3-oxo-undecanoyl-ACPNADP+ oxidoreductase (EC 1.1.1.100), encoded by HMPREF1051_RS00280.
- Acetyl-ACP + proton + Malonyl-[acyl-carrier protein] -> acyl carrier protein + Acetoacetyl-ACP + Carbon dioxide in the cytoplasm. beta-ketoacyl-ACP synthase (EC 2.3.1.41), encoded by (HMPREF1051_RS01845 or HMPREF1051_RS11650) and HMPREF1051_RS06285.
- Acetoacetyl-ACP + proton + Nicotinamide adenine dinucleotide phosphate - reduced <-> (3R)-3-Hydroxyacyl-[acyl-carrier protein] + Nicotinamide adenine dinucleotide phosphate in the cytoplasm. 3-oxoacyl-[acyl-carrier-protein] reductase (n-C4:0) (EC 1.1.1.100), encoded by HMPREF1051_RS00280.
- 10-methyl-trans-undec-2-enoyl-ACP + proton + Nicotinamide adenine dinucleotide - reduced -> 10-methyl-undecanoyl-ACP + Nicotinamide adenine dinucleotide in the cytoplasm. 10-methyl-trans-undec-2-enoyl-ACPNAD+ oxidoreductase (A-specific) (EC 1.3.1.9), encoded by HMPREF1051_RS07885.
- proton + Nicotinamide adenine dinucleotide - reduced + trans-Dodec-2-enoyl-[acyl-carrier protein] -> Dodecanoyl-ACP (n-C12:0ACP) + Nicotinamide adenine dinucleotide in the cytoplasm. enoyl-[acyl-carrier-protein] reductase (NADH) (n-C12:0) (EC 1.3.1.9), encoded by HMPREF1051_RS07885.
- 12-methyl-trans-tridec-2-enoyl-ACP + proton + Nicotinamide adenine dinucleotide - reduced -> 12-methyl-tridecanoyl-ACP + Nicotinamide adenine dinucleotide in the cytoplasm. 12-methyl-trans-tridec-2-enoyl-ACPNAD+ oxidoreductase (A-specific) (EC 1.3.1.9), encoded by HMPREF1051_RS07885.
- proton + Nicotinamide adenine dinucleotide - reduced + trans-Tetradec-2-enoyl-[acyl-carrier protein] -> Myristoyl-ACP (n-C14:0ACP) + Nicotinamide adenine dinucleotide in the cytoplasm. enoyl-[acyl-carrier-protein] reductase (NADH) (n-C14:0) (EC 1.3.1.9), encoded by HMPREF1051_RS07885.
- 14-methyl-trans-pentadec-2-enoyl-ACP + proton + Nicotinamide adenine dinucleotide - reduced -> 14-methyl-pentadecanoyl-ACP + Nicotinamide adenine dinucleotide in the cytoplasm. 14-methyl-trans-pentadec-2-enoyl-ACPNAD+ oxidoreductase (A-specific) (EC 1.3.1.9), encoded by HMPREF1051_RS07885.
- proton + Nicotinamide adenine dinucleotide - reduced + trans-Hexadec-2-enoyl-[acyl-carrier protein] -> Nicotinamide adenine dinucleotide + Palmitoyl-ACP (n-C16:0ACP) in the cytoplasm. enoyl-[acyl-carrier-protein] reductase (NADH) (n-C16:0) (EC 1.3.1.9), encoded by HMPREF1051_RS07885.
- proton + Nicotinamide adenine dinucleotide - reduced + trans-octadec-2-enoyl-[acyl-carrier protein] -> Nicotinamide adenine dinucleotide + Octadecanoyl-ACP (n-C18:0ACP) in the cytoplasm. enoyl-[acyl-carrier-protein] reductase (NADH) (n-C18:0) (EC 1.3.1.9), encoded by HMPREF1051_RS07885.
- But-2-enoyl-[acyl-carrier protein] + proton + Nicotinamide adenine dinucleotide - reduced -> Butyryl-ACP (n-C4:0ACP) + Nicotinamide adenine dinucleotide in the cytoplasm. enoyl-[acyl-carrier-protein] reductase (NADH) (n-C4:0) (EC 1.3.1.9), encoded by HMPREF1051_RS07885.
- 4-methyl-trans-pent-2-enoyl-ACP + proton + Nicotinamide adenine dinucleotide - reduced -> 4-methyl-pentanoyl-ACP + Nicotinamide adenine dinucleotide in the cytoplasm. 4-methyl-trans-pent-2-enoyl-ACPNAD+ oxidoreductase (A-specific) (EC 1.3.1.9), encoded by HMPREF1051_RS07885.
- proton + Nicotinamide adenine dinucleotide - reduced + trans-Hex-2-enoyl-[acyl-carrier protein] -> Hexanoyl-ACP (n-C6:0ACP) + Nicotinamide adenine dinucleotide in the cytoplasm. enoyl-[acyl-carrier-protein] reductase (NADH) (n-C6:0) (EC 1.3.1.9), encoded by HMPREF1051_RS07885.
- 6-methyl-trans-hept-2-enoyl-ACP + proton + Nicotinamide adenine dinucleotide - reduced -> 6-methyl-heptanoyl-ACP + Nicotinamide adenine dinucleotide in the cytoplasm. 6-methyl-trans-hept-2-enoyl-ACPNAD+ oxidoreductase (A-specific) (EC 1.3.1.9), encoded by HMPREF1051_RS07885.
- proton + Nicotinamide adenine dinucleotide - reduced + trans-Oct-2-enoyl-[acyl-carrier protein] -> Nicotinamide adenine dinucleotide + Octanoyl-ACP (n-C8:0ACP) in the cytoplasm. enoyl-[acyl-carrier-protein] reductase (NADH) (n-C8:0) (EC 1.3.1.9), encoded by HMPREF1051_RS07885.
- 8-methyl-trans-non-2-enoyl-ACP + proton + Nicotinamide adenine dinucleotide - reduced -> 8-methyl-nonanoyl-ACP + Nicotinamide adenine dinucleotide in the cytoplasm. 8-methyl-trans-non-2-enoyl-ACPNAD+ oxidoreductase (A-specific) (EC 1.3.1.9), encoded by HMPREF1051_RS07885.
- ATP + Coenzyme A + tetradecanoate (n-C14:0) -> AMP + Diphosphate + Tetradecanoyl-CoA (n-C14:0CoA) in the cytoplasm. Fatty-Acid- Coenzyme A Ligase (Tetradecanoate) (EC 6.2.1.3), encoded by HMPREF1051_RS03075 or HMPREF1051_RS02285.
- ATP + Coenzyme A + Hexadecanoate (n-C16:0) -> AMP + Palmitoyl-CoA (n-C16:0CoA) + Diphosphate in the cytoplasm. C160 Fatty Acid Activation (EC 6.2.1.3), encoded by HMPREF1051_RS03075 or HMPREF1051_RS02285.
- ATP + Coenzyme A + Hexadecenoate (n-C16:1) <-> AMP + Hexadecenoyl-CoA (n-C16:1CoA) + Diphosphate in the cytoplasm. Fatty-Acid- Coenzyme A Ligase (Hexadecenoate), encoded by HMPREF1051_RS03075 or HMPREF1051_RS02285.
- ATP + Coenzyme A + octadecanoate (n-C18:0) -> AMP + Diphosphate + Stearoyl-CoA (n-C18:0CoA) in the cytoplasm. C180 Fatty Acid Activation (EC 6.2.1.3), encoded by HMPREF1051_RS03075 or HMPREF1051_RS02285.
- ATP + Coenzyme A + octadecenoate (n-C18:1) -> AMP + Octadecenoyl-CoA (n-C18:1CoA) + Diphosphate in the cytoplasm. C181 Fatty Acid Activation (EC 6.2.1.3), encoded by HMPREF1051_RS02285 or HMPREF1051_RS03075.
- ATP + Coenzyme A + Fatty acid (Anteiso-C15:0) <-> fa4coa,Anteiso-C15:0 CoA Anteisopentadecanoyl-CoA + AMP + Diphosphate in the cytoplasm. fatty-acid--CoA ligase (ANTEISO15) (EC 6.2.1.3), encoded by HMPREF1051_RS03075 or HMPREF1051_RS02285.
- ATP + Coenzyme A + Fatty acid (Anteiso-C17:0) <-> fa12coa,Anteiso-C17:0 CoA Anteisoheptadecanoyl-CoA + AMP + Diphosphate in the cytoplasm. fatty-acid--CoA ligase (ANTEISO17) (EC 6.2.1.3), encoded by HMPREF1051_RS02285 or HMPREF1051_RS03075.
- ATP + Coenzyme A + Fatty acid (Iso-C14:0) <-> AMP + fa1coa,Iso-C14:0 CoA Isotetradecanoyl-CoA + Diphosphate in the cytoplasm. fatty-acid--CoA ligase (ISO14) (EC 6.2.1.3), encoded by HMPREF1051_RS02285 or HMPREF1051_RS03075.
- ATP + Coenzyme A + Fatty acid (Iso-C15:0) <-> AMP + fa3coa,Iso-C15:0 CoA Isopentadecanoyl-CoA + Diphosphate in the cytoplasm. fatty-acid--CoA ligase (ISO15) (EC 6.2.1.3), encoded by HMPREF1051_RS03075 or HMPREF1051_RS02285.
- ATP + Coenzyme A + Fatty acid (iso-C16:0) <-> AMP + fa6coa,Iso-C16:0 CoA Isohexadecanoyl-CoA + Diphosphate in the cytoplasm. fatty-acid--CoA ligase (ISO16) (EC 6.2.1.3), encoded by HMPREF1051_RS02285 or HMPREF1051_RS03075.
- ATP + Coenzyme A + Fatty acid (Iso-C17:0) <-> AMP + fa11coa, Iso-C17:0 CoA Isoheptadecanoyl-CoA + Diphosphate in the cytoplasm. fatty-acid--CoA ligase (ISO17) (EC 6.2.1.3), encoded by HMPREF1051_RS03075 or HMPREF1051_RS02285.